EMBL GEMs Thioalkalivibrio nitratireducens DSM 14787: Citric Acid Cycle
Organism: Thioalkalivibrio nitratireducens DSM 14787
11 reactions and 17 genes.
The model file names no subsystems; reactions are grouped by the subsystem or pathway that their identifiers have in BiGG, VMH, KEGG or MetaCyc, so a group may be only a fragment of its pathway.

reaction | equation | compartment | EC | gene rule | PMID
Oxoglutarate dehydrogenase (dihydrolipoamide S-succinyltransferase) | CoA + S Succinyldihydrolipoamide → Succinyl-CoA + Dihydrolipoamide | cytosol | 2.3.1.61 | WP_015260501.1 | -
Succinyl-CoA synthetase (ADP-forming) | ATP + CoA + Succinate ⇌ ADP + Phosphate + Succinyl-CoA | cytosol | 6.2.1.5 | WP_015259246.1 and WP_015259247.1 | -
Fumarase | Fumarate + H2O ⇌ L-Malate | cytosol | 4.2.1.2 | WP_015258368.1 | -
Malate dehydrogenase | L-Malate + NAD+ ⇌ H+ + NADH + Oxaloacetate | cytosol | 1.1.1.37 | WP_015257091.1 or WP_015259019.1 | -
Citrate synthase | Acetyl-CoA + H2O + Oxaloacetate → Citrate + CoA + H+ | cytosol | 2.3.3.3 | WP_015258197.1 | -
Aconitase | Citrate ⇌ Isocitrate | cytosol | 4.2.1.3 | WP_015257184.1 or WP_015258369.1 | -
Aconitase (half-reaction B, Isocitrate hydro-lyase) | Cis-Aconitate + H2O ⇌ Isocitrate | cytosol | 4.2.1.3 | WP_015257184.1 or WP_015258369.1 | -
Isocitrate dehydrogenase (NADP) | Isocitrate + NADP+ ⇌ 2-Oxoglutarate + CO2 + NADPH | cytosol | 1.1.1.42 | WP_015258373.1 | -
2-Oxogluterate dehydrogenase | 2-Oxoglutarate + CoA + NAD+ → CO2 + NADH + Succinyl-CoA | cytosol | 2.3.1.61 | (WP_015259416.1 and WP_015260501.1 and WP_043739925.1) or (WP_015260137.1 and WP_015260501.1 and WP_043739925.1) | -
Aconitase (half-reaction A, Citrate hydro-lyase) | Citrate ⇌ Cis-Aconitate + H2O | cytosol | 4.2.1.3 | WP_015257184.1 or WP_015258369.1 | -
Succinate dehydrogenase | FADH2 + Fumarate → FAD + Succinate | cytosol | 1.3.5.1 | WP_015258249.1 and WP_015258250.1 and WP_015258251.1 and WP_015258252.1 | -

Genes: WP_015257184.1, WP_015258369.1, WP_015260501.1, WP_015259416.1, WP_043739925.1, WP_015260137.1, WP_015258197.1, WP_015258368.1, WP_015258373.1, WP_015257091.1, WP_015259019.1, WP_015258249.1, WP_015258250.1, WP_015258251.1, WP_015258252.1, WP_015259246.1, WP_015259247.1